1796606.3 (emmamglass/ProbioticsAndWomensHealth): Terpenoid backbone biosynthesis
Organism: Cupriavidus nantongensis
11 reactions and 13 genes.
The model file names no subsystems; reactions are grouped by the subsystem or pathway that their identifiers have in BiGG, VMH, KEGG or MetaCyc, so a group may be only a fragment of its pathway.
Identifiers like cti:RALTA_A1371 are KEGG genes, often of other species, which seem to stand in for this genome's matching genes.

1. 2-C-methyl-D-erythritol 2,4-cyclodiphosphate synthase, EC 4.6.1.12
   CMP + 2-C-methyl-D-erythritol2-4-cyclodiphosphate -> 2-phospho-4--cytidine5-diphospho-2-C-methyl-D-erythritol  (cytosol)
   Genes: cti:RALTA_A1371

2. Cdp-Me Kinase, EC 2.7.1.148
   4--cytidine5-diphospho-2-C-methyl-D-erythritol + ATP <-> ADP + H+ + 2-phospho-4--cytidine5-diphospho-2-C-methyl-D-erythritol  (cytosol)
   Genes: cti:RALTA_A0318 or rbd:ALSL_0934

3. 1-Deoxy-D-xylulose-5-phosphate isomeroreductase, EC 1.1.1.267
   2-C-methyl-D-erythritol4-phosphate + NADP <-> 1-deoxy-D-xylulose5-phosphate + NADPH + H+  (cytosol)
   Genes: psim:KR76_10670 or cti:RALTA_A1685

4. (E)-4-hydroxy-3-methylbut-2-en-1-yl-diphosphate:oxidized ferredoxin, EC 1.17.7.1
   2 H+ + 2-C-methyl-D-erythritol2-4-cyclodiphosphate + 2 Reducedferredoxin <-> H2O + 1-Hydroxy-2-methyl-2-butenyl 4-diphosphate + 2 Oxidizedferredoxin  (cytosol)
   Genes: cti:RALTA_A1909

5. (E)-4-hydroxy-3-methylbut-2-en-1-yl diphosphate reductase, EC 1.17.1.2
   1-Hydroxy-2-methyl-2-butenyl 4-diphosphate + NADH + H+ -> DMAPP + H2O + NAD  (cytosol)
   Genes: cti:RALTA_B1952 or sth:STH1670 or cti:RALTA_A2505

6. Isopentenylpyrophosphate Isomerase, EC 5.3.3.2
   Isopentenyldiphosphate <-> DMAPP  (cytosol)
   Genes: rbi:RB2501_00035

7. (2E,6E)-farnesyl diphosphate synthetase, EC 2.5.1.1
   Isopentenyldiphosphate + DMAPP -> PPi + H+ + Geranyldiphosphate  (cytosol)
   Genes: cti:RALTA_A2236

8. (2E,6E)-farnesyl diphosphate synthase, EC 2.5.1.10
   Geranyldiphosphate + Isopentenyldiphosphate -> PPi + H+ + Farnesyldiphosphate  (cytosol)
   Genes: cti:RALTA_A2236

9. (2E,6E)-Farnesyl-Diphosphate:Isopentenyl-Diphosphate Farnesyltranstransferase (Adding 5 Isopentenyl Units), EC 2.5.1.90
   Farnesyldiphosphate + 5 Isopentenyldiphosphate -> Farnesylfarnesylgeraniol + 5 PPi + 5 H+  (cytosol)
   Genes: cti:RALTA_A2707

10. (E)-4-hydroxy-3-methylbut-2-en-1-yl diphosphate reductase, EC 1.17.1.2
   NADPH + H+ + 1-Hydroxy-2-methyl-2-butenyl 4-diphosphate -> Isopentenyldiphosphate + H2O + NADP  (cytosol)
   Genes: cti:RALTA_B1952 or sth:STH1670 or cti:RALTA_A2505

11. Di-Trans,Poly-Cis-Decaprenyl-Diphosphate:Isopentenyl-Diphosphate, EC 2.5.1.31
   trans,trans,cis-Geranylgeranyl diphosphate + 7 Isopentenyldiphosphate -> 7 PPi + 7 H+ + Bactoprenyl diphosphate  (cytosol)
   Genes: cti:RALTA_A1687

Genes: cti:RALTA_B1952, sth:STH1670, cti:RALTA_A2505, cti:RALTA_A1371, cti:RALTA_A2707, rbi:RB2501_00035, psim:KR76_10670, cti:RALTA_A1685, cti:RALTA_A1687, cti:RALTA_A2236, cti:RALTA_A0318, rbd:ALSL_0934, cti:RALTA_A1909